EMBL GEMs Leptospira weilii serovar Topaz str LT2116: Cell Envelope Biosynthesis
Organism: Leptospira weilii serovar Topaz str LT2116
89 reactions and 25 genes.
The model file names no subsystems; reactions are grouped by the subsystem or pathway that their identifiers have in BiGG, VMH, KEGG or MetaCyc, so a group may be only a fragment of its pathway.

- Acetoacetyl-ACP + H+ + Nicotinamide adenine dinucleotide phosphate - reduced <=> (3R)-3-Hydroxyacyl-[acyl-carrier protein] + Nicotinamide adenine dinucleotide phosphate in the cytosol. 3-oxoacyl-[acyl-carrier-protein] reductase (n-C4:0) (EC 1.1.1.100), encoded by WP_004505807.1 or WP_004507853.1 or WP_004507923.1.
- (3R)-3-Hydroxyacyl-[acyl-carrier protein] => But-2-enoyl-[acyl-carrier protein] + H2O in the cytosol. 3-hydroxyacyl-[acyl-carrier-protein] dehydratase (n-C4:0) (EC 4.2.1.58), no gene assigned.
- But-2-enoyl-[acyl-carrier protein] + H+ + Nicotinamide adenine dinucleotide - reduced => Butyryl-ACP (n-C4:0ACP) + Nicotinamide adenine dinucleotide in the cytosol. Enoyl-[acyl-carrier-protein] reductase (NADH) (n-C4:0) (EC 2.3.1.-), no gene assigned.
- Butyryl-ACP (n-C4:0ACP) + H+ + Malonyl-[acyl-carrier protein] => 3-Oxohexanoyl-[acyl-carrier protein] + Acyl carrier protein + CO2 in the cytosol. 3-oxoacyl-[acyl-carrier-protein] synthase (n-C6:0) (EC 2.3.1.86), encoded by WP_004504909.1.
- 3-Oxohexanoyl-[acyl-carrier protein] + H+ + Nicotinamide adenine dinucleotide phosphate - reduced <=> (R)-3-Hydroxyhexanoyl-[acyl-carrier protein] + Nicotinamide adenine dinucleotide phosphate in the cytosol. 3-oxoacyl-[acyl-carrier-protein] reductase (n-C6:0) (EC 2.3.1.86), encoded by WP_004505807.1 or WP_004507853.1 or WP_004507923.1.
- (R)-3-Hydroxyhexanoyl-[acyl-carrier protein] => H2O + Trans-Hex-2-enoyl-[acyl-carrier protein] in the cytosol. 3-hydroxyacyl-[acyl-carrier-protein] dehydratase (n-C6:0) (EC 4.2.1.59), no gene assigned.
- H+ + Nicotinamide adenine dinucleotide - reduced + Trans-Hex-2-enoyl-[acyl-carrier protein] => Hexanoyl-ACP (n-C6:0ACP) + Nicotinamide adenine dinucleotide in the cytosol. Enoyl-[acyl-carrier-protein] reductase (NADH) (n-C6:0) (EC 2.3.1.-), no gene assigned.
- H+ + Hexanoyl-ACP (n-C6:0ACP) + Malonyl-[acyl-carrier protein] => 3-Oxooctanoyl-[acyl-carrier protein] + Acyl carrier protein + CO2 in the cytosol. 3-oxoacyl-[acyl-carrier-protein] synthase (n-C8:0) (EC 2.3.1.86), encoded by WP_004504909.1.
- 3-Oxooctanoyl-[acyl-carrier protein] + H+ + Nicotinamide adenine dinucleotide phosphate - reduced <=> (R)-3-Hydroxyoctanoyl-[acyl-carrier protein] + Nicotinamide adenine dinucleotide phosphate in the cytosol. 3-oxoacyl-[acyl-carrier-protein] reductase (n-C8:0) (EC 2.3.1.86), encoded by WP_004505807.1 or WP_004507853.1 or WP_004507923.1.
- (R)-3-Hydroxyoctanoyl-[acyl-carrier protein] => H2O + Trans-Oct-2-enoyl-[acyl-carrier protein] in the cytosol. 3-hydroxyacyl-[acyl-carrier-protein] dehydratase (n-C8:0) (EC 4.2.1.59), no gene assigned.
- H+ + Nicotinamide adenine dinucleotide - reduced + Trans-Oct-2-enoyl-[acyl-carrier protein] => Nicotinamide adenine dinucleotide + Octanoyl-ACP (n-C8:0ACP) in the cytosol. Enoyl-[acyl-carrier-protein] reductase (NADH) (n-C8:0) (EC 2.3.1.-), no gene assigned.
- H+ + Malonyl-[acyl-carrier protein] + Octanoyl-ACP (n-C8:0ACP) => 3-Oxodecanoyl-[acyl-carrier protein] + Acyl carrier protein + CO2 in the cytosol. 3-oxoacyl-[acyl-carrier-protein] synthase (n-C10:0) (EC 2.3.1.86), encoded by WP_004504909.1.
- 3-Oxodecanoyl-[acyl-carrier protein] + H+ + Nicotinamide adenine dinucleotide phosphate - reduced <=> (R)-3-Hydroxydecanoyl-[acyl-carrier protein] + Nicotinamide adenine dinucleotide phosphate in the cytosol. 3-oxoacyl-[acyl-carrier-protein] reductase (n-C10:0) (EC 2.3.1.86), encoded by WP_004505807.1 or WP_004507853.1 or WP_004507923.1.
- (R)-3-Hydroxydecanoyl-[acyl-carrier protein] => H2O + Trans-Dec-2-enoyl-[acyl-carrier protein] in the cytosol. 3-hydroxyacyl-[acyl-carrier-protein] dehydratase (n-C10:0) (EC 4.2.1.59), no gene assigned.
- Trans-Dec-2-enoyl-[acyl-carrier protein] <=> Cis-dec-3-enoyl-[acyl-carrier protein] (n-C10:1) in the cytosol. Trans-2-decenoyl-ACP isomerase, no gene assigned.
- Cis-dec-3-enoyl-[acyl-carrier protein] (n-C10:1) + H+ + Malonyl-[acyl-carrier protein] => 3-oxo-cis-dodec-5-enoyl-[acyl-carrier protein] + Acyl carrier protein + CO2 in the cytosol. 3-oxoacyl-[acyl-carrier-protein] synthase (n-C12:1) (EC 2.3.1.41), encoded by WP_004504909.1.
- 3-oxo-cis-dodec-5-enoyl-[acyl-carrier protein] + H+ + Nicotinamide adenine dinucleotide phosphate - reduced => (R)-3-hydroxy-cis-dodec-5-enoyl-[acyl-carrier protein] + Nicotinamide adenine dinucleotide phosphate in the cytosol. 3-oxoacyl-[acyl-carrier-protein] reductase (n-C12:1) (EC 1.1.1.100), encoded by WP_004505807.1 or WP_004507853.1 or WP_004507923.1.
- (R)-3-hydroxy-cis-dodec-5-enoyl-[acyl-carrier protein] => H2O + Trans-3-cis-5-dodecenoyl-[acyl-carrier protein] in the cytosol. 3-hydroxyacyl-[acyl-carrier-protein] dehydratase (n-C12:1) (EC 4.2.1.61), no gene assigned.
- H+ + Nicotinamide adenine dinucleotide phosphate - reduced + Trans-3-cis-5-dodecenoyl-[acyl-carrier protein] => Cis-dodec-5-enoyl-[acyl-carrier protein] (n-C12:1) + Nicotinamide adenine dinucleotide phosphate in the cytosol. Enoyl-[acyl-carrier-protein] reductase (NADPH) (n-C12:1) (EC 1.3.1.10), no gene assigned.
- Cis-dodec-5-enoyl-[acyl-carrier protein] (n-C12:1) + H+ + Malonyl-[acyl-carrier protein] => 3-oxo-cis-myristol-7-eoyl-[acyl-carrier protein] + Acyl carrier protein + CO2 in the cytosol. 3-oxoacyl-[acyl-carrier-protein] synthase (n-C14:1) (EC 2.3.1.41), encoded by WP_004504909.1.
- 3-oxo-cis-myristol-7-eoyl-[acyl-carrier protein] + H+ + Nicotinamide adenine dinucleotide phosphate - reduced => (R)-3-hydroxy-cis-myristol-7-eoyl-[acyl-carrier protein] + Nicotinamide adenine dinucleotide phosphate in the cytosol. 3-oxoacyl-[acyl-carrier-protein] reductase (n-C14:1) (EC 1.1.1.100), encoded by WP_004505807.1 or WP_004507853.1 or WP_004507923.1.
- (R)-3-hydroxy-cis-myristol-7-eoyl-[acyl-carrier protein] => H2O + Trans-3-cis-7-myristoleoyl-[acyl-carrier protein] in the cytosol. 3-hydroxyacyl-[acyl-carrier-protein] dehydratase (n-C14:1) (EC 4.2.1.61), no gene assigned.
- H+ + Nicotinamide adenine dinucleotide - reduced + Trans-3-cis-7-myristoleoyl-[acyl-carrier protein] => Nicotinamide adenine dinucleotide + Cis-tetradec-7-enoyl-[acyl-carrier protein] (n-C14:1) in the cytosol. Enoyl-[acyl-carrier-protein] reductase (NADH) (n-C14:1) (EC 1.3.1.9), no gene assigned.
- H+ + Malonyl-[acyl-carrier protein] + Cis-tetradec-7-enoyl-[acyl-carrier protein] (n-C14:1) => 3-oxo-cis-palm-9-eoyl-[acyl-carrier protein] + Acyl carrier protein + CO2 in the cytosol. 3-oxoacyl-[acyl-carrier-protein] synthase (n-C16:1) (EC 2.3.1.41), encoded by WP_004504909.1.
- 3-oxo-cis-palm-9-eoyl-[acyl-carrier protein] + H+ + Nicotinamide adenine dinucleotide phosphate - reduced => (R)-3-hydroxy-cis-palm-9-eoyl-[acyl-carrier protein] + Nicotinamide adenine dinucleotide phosphate in the cytosol. 3-oxoacyl-[acyl-carrier-protein] reductase (n-C16:1) (EC 1.1.1.100), encoded by WP_004505807.1 or WP_004507853.1 or WP_004507923.1.
- (R)-3-hydroxy-cis-palm-9-eoyl-[acyl-carrier protein] => H2O + Trans-3-cis-9-palmitoleoyl-[acyl-carrier protein] in the cytosol. 3-hydroxyacyl-[acyl-carrier-protein] dehydratase (n-C16:1) (EC 4.2.1.61), no gene assigned.
- H+ + Nicotinamide adenine dinucleotide - reduced + Trans-3-cis-9-palmitoleoyl-[acyl-carrier protein] => Cis-hexadec-9-enoyl-[acyl-carrier protein] (n-C16:1) + Nicotinamide adenine dinucleotide in the cytosol. Enoyl-[acyl-carrier-protein] reductase (NADH) (n-C16:1) (EC 1.3.1.9), no gene assigned.
- H+ + Cis-hexadec-9-enoyl-[acyl-carrier protein] (n-C16:1) + Malonyl-[acyl-carrier protein] => 3-oxo-cis-vacc-11-enoyl-[acyl-carrier protein] + Acyl carrier protein + CO2 in the cytosol. 3-oxoacyl-[acyl-carrier-protein] synthase (n-C18:1) (EC 2.3.1.179), encoded by WP_004504909.1.
- 3-oxo-cis-vacc-11-enoyl-[acyl-carrier protein] + H+ + Nicotinamide adenine dinucleotide phosphate - reduced => (R)-3-hydroxy-cis-vacc-11-enoyl-[acyl-carrier protein] + Nicotinamide adenine dinucleotide phosphate in the cytosol. 3-oxoacyl-[acyl-carrier-protein] reductase (n-C18:1) (EC 1.1.1.100), encoded by WP_004505807.1 or WP_004507853.1 or WP_004507923.1.
- (R)-3-hydroxy-cis-vacc-11-enoyl-[acyl-carrier protein] => H2O + Trans-3-cis-11-vacceoyl-[acyl-carrier protein] in the cytosol. 3-hydroxyacyl-[acyl-carrier-protein] dehydratase (n-C18:1) (EC 4.2.1.61), no gene assigned.
- H+ + Nicotinamide adenine dinucleotide - reduced + Trans-3-cis-11-vacceoyl-[acyl-carrier protein] => Nicotinamide adenine dinucleotide + Cis-octadec-11-enoyl-[acyl-carrier protein] (n-C18:1) in the cytosol. Enoyl-[acyl-carrier-protein] reductase (NADH) (n-C18:1) (EC 1.3.1.9), no gene assigned.
- Acyl carrier protein + ATP + Tetradecanoate (n-C14:0) => AMP + Myristoyl-ACP (n-C14:0ACP) + Diphosphate in the cytosol. Acyl-[acyl-carrier-protein] synthetase (n-C14:0) (EC 6.2.1.20), no gene assigned.
- H+ + Malonyl-[acyl-carrier protein] + Myristoyl-ACP (n-C14:0ACP) => 3-Oxohexadecanoyl-[acyl-carrier protein] + Acyl carrier protein + CO2 in the cytosol. 3-oxoacyl-[acyl-carrier-protein] synthase (n-C16:0) (EC 2.3.1.86), encoded by WP_004504909.1.
- 3-Oxohexadecanoyl-[acyl-carrier protein] + H+ + Nicotinamide adenine dinucleotide phosphate - reduced <=> R-3-hydroxypalmitoyl-[acyl-carrier protein] + Nicotinamide adenine dinucleotide phosphate in the cytosol. 3-oxoacyl-[acyl-carrier-protein] reductase (n-C16:0) (EC 2.3.1.86), encoded by WP_004505807.1 or WP_004507853.1 or WP_004507923.1.
- R-3-hydroxypalmitoyl-[acyl-carrier protein] => H2O + Trans-Hexadec-2-enoyl-[acyl-carrier protein] in the cytosol. 3-hydroxyacyl-[acyl-carrier-protein] dehydratase (n-C16:0) (EC 4.2.1.59), no gene assigned.
- H+ + Nicotinamide adenine dinucleotide - reduced + Trans-Hexadec-2-enoyl-[acyl-carrier protein] => Nicotinamide adenine dinucleotide + Palmitoyl-ACP (n-C16:0ACP) in the cytosol. Enoyl-[acyl-carrier-protein] reductase (NADH) (n-C16:0) (EC 1.3.1.9), no gene assigned.
- H+ + Malonyl-[acyl-carrier protein] + Palmitoyl-ACP (n-C16:0ACP) => 3-Oxooctadecanoyl-[acyl-carrier protein] + Acyl carrier protein + CO2 in the cytosol. 3-oxoacyl-[acyl-carrier-protein] synthase (n-C18:0) (EC 2.3.1.41), encoded by WP_004504909.1.
- 3-Oxooctadecanoyl-[acyl-carrier protein] + H+ + Nicotinamide adenine dinucleotide phosphate - reduced <=> (R)-3-Hydroxyoctadecanoyl-[acyl-carrier protein] + Nicotinamide adenine dinucleotide phosphate in the cytosol. 3-oxoacyl-[acyl-carrier-protein] reductase (n-C18:0) (EC 1.1.1.100), encoded by WP_004505807.1 or WP_004507853.1 or WP_004507923.1.
- (R)-3-Hydroxyoctadecanoyl-[acyl-carrier protein] => H2O + Trans-octadec-2-enoyl-[acyl-carrier protein] in the cytosol. 3-hydroxyacyl-[acyl-carrier-protein] dehydratase (n-C18:0) (EC 4.2.1.61), no gene assigned.
- H+ + Nicotinamide adenine dinucleotide - reduced + Trans-octadec-2-enoyl-[acyl-carrier protein] => Nicotinamide adenine dinucleotide + Octadecanoyl-ACP (n-C18:0ACP) in the cytosol. Enoyl-[acyl-carrier-protein] reductase (NADH) (n-C18:0) (EC 1.3.1.9), no gene assigned.
- Acyl carrier protein + ATP + Tetradecenoate (n-C14:1) => AMP + Diphosphate + Cis-tetradec-7-enoyl-[acyl-carrier protein] (n-C14:1) in the cytosol. Acyl-[acyl-carrier-protein] synthetase  (n-C14:1) (EC 6.2.1.20), no gene assigned.
- Acyl carrier protein + ATP + Hexadecanoate (n-C16:0) => AMP + Palmitoyl-ACP (n-C16:0ACP) + Diphosphate in the cytosol. Acyl-[acyl-carrier-protein] synthetase  (n-C16:0) (EC 6.2.1.20), no gene assigned.
- Acyl carrier protein + ATP + Hexadecenoate (n-C16:1) => AMP + Cis-hexadec-9-enoyl-[acyl-carrier protein] (n-C16:1) + Diphosphate in the cytosol. Acyl-[acyl-carrier-protein] synthetase  (n-C16:1), no gene assigned.
- Acyl carrier protein + ATP + Octadecenoate (n-C18:1) => AMP + Cis-octadec-11-enoyl-[acyl-carrier protein] (n-C18:1) + Diphosphate in the cytosol. Acyl-[acyl-carrier-protein] synthetase  (n-C18:1), no gene assigned.
- Acyl carrier protein + ATP + Decanoate (n-C10:0) => AMP + Decanoyl-ACP (n-C10:0ACP) + Diphosphate in the cytosol. Acyl-[acyl-carrier-protein] synthetase  (n-C10:0) (EC 6.2.1.20), no gene assigned.
- Decanoyl-ACP (n-C10:0ACP) + H+ + Malonyl-[acyl-carrier protein] => 3-Oxododecanoyl-[acyl-carrier protein] + Acyl carrier protein + CO2 in the cytosol. 3-oxoacyl-[acyl-carrier-protein] synthase (n-C12:0) (EC 2.3.1.86), encoded by WP_004504909.1.
- 3-Oxododecanoyl-[acyl-carrier protein] + H+ + Nicotinamide adenine dinucleotide phosphate - reduced <=> (R)-3-Hydroxydodecanoyl-[acyl-carrier protein] + Nicotinamide adenine dinucleotide phosphate in the cytosol. 3-oxoacyl-[acyl-carrier-protein] reductase (n-C12:0) (EC 2.3.1.86), encoded by WP_004505807.1 or WP_004507853.1 or WP_004507923.1.
- (R)-3-Hydroxydodecanoyl-[acyl-carrier protein] => H2O + Trans-Dodec-2-enoyl-[acyl-carrier protein] in the cytosol. 3-hydroxyacyl-[acyl-carrier-protein] dehydratase (n-C12:0) (EC 4.2.1.59), no gene assigned.
- H+ + Nicotinamide adenine dinucleotide - reduced + Trans-Dodec-2-enoyl-[acyl-carrier protein] => Dodecanoyl-ACP (n-C12:0ACP) + Nicotinamide adenine dinucleotide in the cytosol. Enoyl-[acyl-carrier-protein] reductase (NADH) (n-C12:0) (EC 2.3.1.-), no gene assigned.
- Dodecanoyl-ACP (n-C12:0ACP) + H+ + Malonyl-[acyl-carrier protein] => 3-Oxotetradecanoyl-[acyl-carrier protein] + Acyl carrier protein + CO2 in the cytosol. 3-oxoacyl-[acyl-carrier-protein] synthase (n-C14:0) (EC 2.3.1.86), encoded by WP_004504909.1.
- 3-Oxotetradecanoyl-[acyl-carrier protein] + H+ + Nicotinamide adenine dinucleotide phosphate - reduced <=> (R)-3-Hydroxytetradecanoyl-[acyl-carrier protein] + Nicotinamide adenine dinucleotide phosphate in the cytosol. 3-oxoacyl-[acyl-carrier-protein] reductase (n-C14:0) (EC 2.3.1.86), encoded by WP_004505807.1 or WP_004507853.1 or WP_004507923.1.
- Acyl carrier protein + ATP + Octanoate (n-C8:0) => AMP + Octanoyl-ACP (n-C8:0ACP) + Diphosphate in the cytosol. Acyl-[acyl-carrier-protein] synthetase  (n-C8:0) (EC 6.2.1.), no gene assigned.
- 2 D-Alanine + ATP <=> ADP + D-Alanyl-D-alanine + H+ + Phosphate in the cytosol. D-alanine-D-alanine ligase (reversible) (EC 6.3.2.4), encoded by WP_004507428.1.
- D-Alanyl-D-alanine + ATP + UDP-N-acetylmuramoyl-L-alanyl-D-gamma-glutamyl-meso-2,6-diaminopimelate => ADP + H+ + Phosphate + UDP-N-acetylmuramoyl-L-alanyl-D-glutamyl-meso-2,6-diaminopimeloyl-D-alanyl-D-alanine in the cytosol. UDP-N-acetylmuramoyl-L-alanyl-D-glutamyl-meso-2,6-diaminopimeloyl-D-alanyl-D-alanine synthetase (EC 6.3.2.10), encoded by WP_004504571.1.
- Undecaprenyl phosphate + UDP-N-acetylmuramoyl-L-alanyl-D-glutamyl-meso-2,6-diaminopimeloyl-D-alanyl-D-alanine => Undecaprenyl-diphospho-N-acetylmuramoyl-L-alanyl-D-glutamyl-meso-2,6-diaminopimeloyl-D-alanyl-D-alanine + UMP in the cytosol. Phospho-N-acetylmuramoyl-pentapeptide-transferase (meso-2,6-diaminopimelate) (EC 2.7.8.13), encoded by WP_004505873.1.
- UDP-N-acetyl-D-glucosamine + Undecaprenyl-diphospho-N-acetylmuramoyl-L-alanyl-D-glutamyl-meso-2,6-diaminopimeloyl-D-alanyl-D-alanine => H+ + Undecaprenyl-diphospho-N-acetylmuramoyl-(N-acetylglucosamine)-L-ala-D-glu-meso-2,6-diaminopimeloyl-D-ala-D-ala + UDP in the cytosol. UDP-N-acetylglucosamine-N-acetylmuramyl-(pentapeptide)pyrophosphoryl-undecaprenol N-acetylglucosamine transferase (EC 2.4.1.227), encoded by WP_004505960.1.
- ATP [cytosol] + Coenzyme A [cytosol] + Decanoate (n-C10:0) [periplasm] + H+ [periplasm] => AMP [cytosol] + Decanoyl-CoA (n-C10:0CoA) [cytosol] + H+ [cytosol] + Diphosphate [cytosol]. Fatty-acid-CoA ligase (decanoate transport via vectoral Co-A coupling), encoded by WP_036091896.1.
- Decanoyl-CoA (n-C10:0CoA) + H2O => Coenzyme A + Decanoate (n-C10:0) + H+ in the cytosol. Fatty-acid-CoA thioesterase (decanoate) (EC 3.1.2.2), no gene assigned.
- ATP [cytosol] + Coenzyme A [cytosol] + Dodecanoate (n-C12:0) [periplasm] + H+ [periplasm] => AMP [cytosol] + Dodecanoyl-CoA (n-C12:0CoA) [cytosol] + H+ [cytosol] + Diphosphate [cytosol]. Fatty-acid-CoA ligase (dodecanoate transport via vectoral Co-A coupling), encoded by WP_036091896.1.
- ATP [cytosol] + Coenzyme A [cytosol] + H+ [periplasm] + Tetradecanoate (n-C14:0) [periplasm] => AMP [cytosol] + H+ [cytosol] + Diphosphate [cytosol] + Tetradecanoyl-CoA (n-C14:0CoA) [cytosol]. Fatty-acid-CoA ligase (tetradecanoate transport via vectoral Co-A coupling), encoded by WP_036091896.1.
- H2O + Tetradecanoyl-CoA (n-C14:0CoA) => Coenzyme A + H+ + Tetradecanoate (n-C14:0) in the cytosol. Fatty-acid-CoA thioesterase (tetradecanoate) (EC 3.1.2.2), no gene assigned.
- ATP [cytosol] + Coenzyme A [cytosol] + H+ [periplasm] + Tetradecenoate (n-C14:1) [periplasm] => AMP [cytosol] + H+ [cytosol] + Diphosphate [cytosol] + Tetradecenoyl-CoA (n-C14:1CoA) [cytosol]. Fatty-acid-CoA ligase (tetradecenoate transport via vectoral Co-A coupling), encoded by WP_036091896.1.
- H2O + Tetradecenoyl-CoA (n-C14:1CoA) => Coenzyme A + H+ + Tetradecenoate (n-C14:1) in the cytosol. Fatty-acid-CoA thioesterase (tetradecenoate), no gene assigned.
- ATP [cytosol] + Coenzyme A [cytosol] + H+ [periplasm] + Hexadecanoate (n-C16:0) [periplasm] => AMP [cytosol] + H+ [cytosol] + Palmitoyl-CoA (n-C16:0CoA) [cytosol] + Diphosphate [cytosol]. Fatty-acid-CoA ligase (hexadecanoate transport via vectoral Co-A coupling), encoded by WP_036091896.1.
- H2O + Palmitoyl-CoA (n-C16:0CoA) => Coenzyme A + H+ + Hexadecanoate (n-C16:0) in the cytosol. Fatty-acid-CoA thioesterase (hexadecanoate) (EC 3.1.2.22), no gene assigned.
- ATP [cytosol] + Coenzyme A [cytosol] + H+ [periplasm] + Hexadecenoate (n-C16:1) [periplasm] => AMP [cytosol] + H+ [cytosol] + Hexadecenoyl-CoA (n-C16:1CoA) [cytosol] + Diphosphate [cytosol]. Fatty-acid-CoA ligase (hexadecenoate transport via vectoral Co-A coupling), encoded by WP_036091896.1.
- H2O + Hexadecenoyl-CoA (n-C16:1CoA) => Coenzyme A + H+ + Hexadecenoate (n-C16:1) in the cytosol. Fatty-acid-CoA thioesterase (hexadecenoate), no gene assigned.
- ATP [cytosol] + Coenzyme A [cytosol] + H+ [periplasm] + Octadecanoate (n-C18:0) [periplasm] => AMP [cytosol] + H+ [cytosol] + Diphosphate [cytosol] + Stearoyl-CoA (n-C18:0CoA) [cytosol]. Fatty-acid-CoA ligase (octadecanoate transport via vectoral Co-A coupling), encoded by WP_036091896.1.
- ATP [cytosol] + Coenzyme A [cytosol] + H+ [periplasm] + Octadecenoate (n-C18:1) [periplasm] => AMP [cytosol] + H+ [cytosol] + Octadecenoyl-CoA (n-C18:1CoA) [cytosol] + Diphosphate [cytosol]. Fatty-acid-CoA ligase (octadecenoate transport via vectoral Co-A coupling), encoded by WP_036091896.1.
- ATP [cytosol] + Coenzyme A [cytosol] + H+ [periplasm] + Hexanoate (n-C6:0) [periplasm] => AMP [cytosol] + H+ [cytosol] + Hexanoyl-CoA (n-C6:0CoA) [cytosol] + Diphosphate [cytosol]. Fatty-acid-CoA ligase (hexanoate transport via vectoral Co-A coupling), encoded by WP_036091896.1.
- ATP [cytosol] + Coenzyme A [cytosol] + H+ [periplasm] + Octanoate (n-C8:0) [periplasm] => AMP [cytosol] + H+ [cytosol] + Octanoyl-CoA (n-C8:0CoA) [cytosol] + Diphosphate [cytosol]. Fatty-acid-CoA ligase (octanoate transport via vectoral Co-A coupling), encoded by WP_036091896.1.
- H2O + Octanoyl-CoA (n-C8:0CoA) => Coenzyme A + H+ + Octanoate (n-C8:0) in the cytosol. Fatty-acid-CoA thioesterase (octanoate), no gene assigned.
- Acetyl-CoA + D-Glucosamine 1-phosphate => N-Acetyl-D-glucosamine 1-phosphate + Coenzyme A + H+ in the cytosol. Glucosamine-1-phosphate N-acetyltransferase (EC 2.3.1.157), encoded by WP_004506898.1 or WP_036094063.1 or WP_082294249.1.
- N-Acetyl-D-glucosamine 1-phosphate + H+ + UTP => Diphosphate + UDP-N-acetyl-D-glucosamine in the cytosol. UDP-N-acetylglucosamine diphosphorylase (EC 2.7.7.23), encoded by WP_004506898.1 or WP_036094063.1 or WP_082294249.1.
- Phosphoenolpyruvate + UDP-N-acetyl-D-glucosamine => Phosphate + UDP-N-acetyl-3-O-(1-carboxyvinyl)-D-glucosamine in the cytosol. UDP-N-acetylglucosamine 1-carboxyvinyltransferase (EC 2.5.1.7), encoded by WP_036094467.1.
- H+ + Nicotinamide adenine dinucleotide phosphate - reduced + UDP-N-acetyl-3-O-(1-carboxyvinyl)-D-glucosamine => Nicotinamide adenine dinucleotide phosphate + UDP-N-acetylmuramate in the cytosol. UDP-N-acetylenolpyruvoylglucosamine reductase (EC 1.3.1.98), encoded by WP_036094096.1.
- L-Alanine + ATP + UDP-N-acetylmuramate => ADP + H+ + Phosphate + UDP-N-acetylmuramoyl-L-alanine in the cytosol. UDP-N-acetylmuramoyl-L-alanine synthetase (EC 6.3.2.8), encoded by WP_036092624.1.
- ATP + D-Glutamate + UDP-N-acetylmuramoyl-L-alanine => ADP + H+ + Phosphate + UDP-N-acetylmuramoyl-L-alanyl-D-glutamate in the cytosol. UDP-N-acetylmuramoyl-L-alanyl-D-glutamate synthetase (EC 6.3.2.9), no gene assigned.
- Meso-2,6-Diaminoheptanedioate + ATP + UDP-N-acetylmuramoyl-L-alanyl-D-glutamate => ADP + H+ + Phosphate + UDP-N-acetylmuramoyl-L-alanyl-D-gamma-glutamyl-meso-2,6-diaminopimelate in the cytosol. UDP-N-acetylmuramoyl-L-alanyl-D-glutamyl-meso-2,6-diaminopimelate synthetase (EC 6.3.2.13), encoded by WP_036092626.1.
- D-Glucose 1-phosphate + H+ + UTP => Diphosphate + UDPglucose in the cytosol. UTP-glucose-1-phosphate uridylyltransferase (irreversible) (EC 2.7.7.9), encoded by WP_004506438.1 or WP_004506692.1.
- H2O + 2 Nicotinamide adenine dinucleotide + UDPglucose => 3 H+ + 2 Nicotinamide adenine dinucleotide - reduced + UDP-D-glucuronate in the cytosol. UDPglucose 6-dehydrogenase (EC 1.1.1.22), encoded by WP_004504534.1.
- D-Glutamate <=> L-Glutamate in the cytosol. Glutamate racemase (EC 5.1.1.3), encoded by WP_004508535.1.
- GDP + H+ + D-Mannose 1-phosphate => GDP-D-mannose + Phosphate in the cytosol. Mannose-1-phosphate guanylyltransferase (GDP) (EC 2.7.7.22), encoded by WP_004506394.1 or WP_036094063.1.
- GDP-D-mannose + H2O => GDP + H+ + D-Mannose in the cytosol. GDP-mannose mannosyl hydrolase, no gene assigned.
- H2O + 1D-myo-Inositol 1-phosphate => Myo-Inositol + Phosphate in the cytosol. Myo-inositol 1-phosphatase (EC 3.1.3.25), encoded by WP_004507172.1 or WP_004507911.1.
- D-Glucosamine 1-phosphate <=> D-Glucosamine 6-phosphate in the cytosol. Phosphoglucosamine mutase (EC 5.4.2.10), no gene assigned.
- DTDP-4-dehydro-6-deoxy-L-mannose + H+ + Nicotinamide adenine dinucleotide phosphate - reduced => DTDP-L-rhamnose + Nicotinamide adenine dinucleotide phosphate in the cytosol. DTDP-4-dehydrorhamnose reductase (EC 1.1.1.133), encoded by WP_004505478.1.
- H2O + Undecaprenyl diphosphate => H+ + Phosphate + Undecaprenyl phosphate in the cytosol. Undecaprenyl-diphosphatase, no gene assigned.
- Undecaprenyl phosphate + Uridine 5''-diphospho-{beta}-4-deoxy-4-amino-L-arabinose => Undecaprenyl phosphate-4-amino-4-deoxy-L-arabinose + UDP in the cytosol. Undecaprenyl phosphate 4-amino-4-deoxy L-arabinose synthase, encoded by FHG67_RS17390.

Genes: WP_004505807.1, WP_004507853.1, WP_004507923.1, WP_004504909.1, WP_004507428.1, WP_036091896.1, WP_004506898.1, WP_036094063.1, WP_082294249.1, WP_004506438.1, WP_004506692.1, WP_004508535.1, WP_004506394.1, WP_004507172.1, WP_004507911.1, WP_004505873.1, WP_004505478.1, WP_036092626.1, WP_036094467.1, WP_004505960.1, WP_036092624.1, WP_036094096.1, WP_004504534.1, WP_004504571.1, FHG67_RS17390